Organism: Neurospora tetrasperma FGSC 2508. Proteins placed by automatic annotation (unreviewed entries).

Member: very-long-chain (3R)-3-hydroxyacyl-CoA dehydratase (EC 4.2.1.134). Genes: NEUTE1DRAFT_82561 (F8MKE0)
  a very-long-chain (3R)-3-hydroxyacyl-CoA = a very-long-chain (2E)-enoyl-CoA + H2O [RHEA:45812]
Member: very-long-chain 3-oxoacyl-CoA reductase (EC 1.1.1.330). Genes: NEUTE1DRAFT_79325 (F8MFW0)
  a very-long-chain (3R)-3-hydroxyacyl-CoA + NADP(+) = a very-long-chain 3-oxoacyl-CoA + NADPH + H(+) [RHEA:48680]

Pathway: fatty acid biosynthesis (lipid metabolism) in Neurospora tetrasperma FGSC 2508.
